L-arginine biosynthesis in Hymenobacter roseosalivarius DSM 11622

Class: Amino-acid biosynthesis. Proteins placed by automatic annotation (unreviewed entries).

Sub-pathway: N(2)-acetyl-L-ornithine from L-glutamate
Step 2 of 4: acetylglutamate kinase (EC 2.7.2.8). Genes: argB (SAMN00120144_0380, A0A1W1VVJ2)
  N-acetyl-L-glutamate + ATP = N-acetyl-L-glutamyl 5-phosphate + ADP [RHEA:14629]
Step 3 of 4: N-acetyl-gamma-glutamyl-phosphate reductase (EC 1.2.1.38). Genes: argC (SAMN00120144_0383, A0A1W1VW65)
  N-acetyl-L-glutamate 5-semialdehyde + phosphate + NADP(+) = N-acetyl-L-glutamyl 5-phosphate + NADPH + H(+) [RHEA:21588]

Sub-pathway: carbamoyl phosphate from bicarbonate
Step 1 of 1: carbamoyl-phosphate synthase (glutamine-hydrolyzing) (EC 6.3.5.5). Genes: carA (SAMN00120144_0385, A0A1W1VWT5)
  hydrogencarbonate + L-glutamine + 2 ATP + H2O = carbamoyl phosphate + L-glutamate + 2 ADP + phosphate + 2 H(+) [RHEA:18633]
  L-glutamine + H2O = L-glutamate + NH4(+) [RHEA:15889]

Sub-pathway: L-arginine from L-ornithine and carbamoyl phosphate
Step 3 of 3: argininosuccinate lyase (EC 4.3.2.1). Genes: SAMN00120144_0378 (A0A1W1VVR2)
  2-(N(omega)-L-arginino)succinate = fumarate + L-arginine [RHEA:24020]

Not placed at a step:
Member: N-succinylornithine carbamoyltransferase (EC 2.1.3.11). Genes: argF' (SAMN00120144_0389, A0A1W1VVT7)
  N(2)-succinyl-L-ornithine + carbamoyl phosphate = N(2)-succinyl-L-citrulline + phosphate + H(+) [RHEA:25884]
Other members. Genes: SAMN00120144_0382 (A0A1W1VVG0)
